Organism: Anaerostipes hadrus BPB5, genome GCF_001998765.1 (Clostridia); 38 of 67 orthologous groups of one pathway present.

- DusA, tRNA-dihydrouridine synthase (COG0042; EC 1.3.1.91): DO83_RS03900 (WP_009264701.1, 312 aa), DO83_RS06375 (WP_077326160.1, 332 aa)
  (1) 5,6-dihydrouridine(20) in tRNA + NADP(+) = uridine(20) in tRNA + NADPH + H(+). (2) 5,6-dihydrouridine(20) in tRNA + NAD(+) = uridine(20) in tRNA + NADH + H(+)
- MiaA, tRNA A37 N6-isopentenylltransferase MiaA (COG0324; EC 2.5.1.75): DO83_RS11780 (WP_022091641.1, 320 aa)
  adenosine(37) in tRNA + dimethylallyl diphosphate = N(6)-dimethylallyladenosine(37) in tRNA + diphosphate
- MiaB, tRNA A37 methylthiotransferase MiaB (COG0621; EC 2.8.4.3): DO83_RS02005 (WP_077325410.1, 448 aa), DO83_RS11760 (WP_009265125.1, 470 aa), DO83_RS13635 (WP_009204604.1, 440 aa)
  N(6)-dimethylallyladenosine(37) in tRNA + (sulfur carrier)-SH + AH2 + 2 S-adenosyl-L-methionine = 2-methylsulfanyl-N(6)-dimethylallyladenosine(37) in tRNA + (sulfur carrier)-H + 5'-deoxyadenosine + L-methionine + A + S-adenosyl-L-homocysteine + 2 H(+)
- TsaB, tRNA A37 threonylcarbamoyladenosine modification protein TsaB (COG1214): DO83_RS09735 (WP_077326663.1, 236 aa)
- TsaC, tRNA A37 threonylcarbamoyladenosine synthetase subunit TsaC/SUA5/YrdC (COG0009; EC 2.7.7.87): DO83_RS05270 (WP_009203275.1, 350 aa)
  L-threonine + hydrogencarbonate + ATP = L-threonylcarbamoyladenylate + diphosphate + H2O
- TsaD, tRNA A37 threonylcarbamoyltransferase TsaD (COG0533; EC 2.3.1.234): DO83_RS09750 (WP_077326665.1, 342 aa)
  L-threonylcarbamoyladenylate + adenosine(37) in tRNA = N(6)-L-threonylcarbamoyladenosine(37) in tRNA + AMP + H(+)
- TsaE, tRNA A37 threonylcarbamoyladenosine biosynthesis protein TsaE (COG0802): DO83_RS09730 (WP_008391733.1, 141 aa)
- TcdA, tRNA A37 threonylcarbamoyladenosine dehydratase (COG1179): DO83_RS08110 (WP_055159755.1, 251 aa), DO83_RS14460 (WP_077327334.1, 550 aa)
- Trm11, tRNA G10 N-methylase Trm11 (COG1041; EC 2.1.1.214): DO83_RS03875 (WP_009264697.1, 491 aa)
  guanosine(10) in tRNA + S-adenosyl-L-methionine = N(2)-methylguanosine(10) in tRNA + S-adenosyl-L-homocysteine + H(+)
- TrmB, tRNA G46 N7-methylase TrmB (COG0220; EC 2.1.1.33): DO83_RS04980 (WP_077325900.1, 214 aa)
  guanosine(46) in tRNA + S-adenosyl-L-methionine = N(7)-methylguanosine(46) in tRNA + S-adenosyl-L-homocysteine
- TrmD, tRNA G37 N-methylase TrmD (COG0336; EC 2.1.1.228): DO83_RS01330 (WP_008393634.1, 239 aa)
  guanosine(37) in tRNA + S-adenosyl-L-methionine = N(1)-methylguanosine(37) in tRNA + S-adenosyl-L-homocysteine + H(+)
- MnmA, tRNA U34 2-thiouridine synthase MnmA/TrmU, contains the PP-loop ATPase domain (COG0482; EC 2.8.1.13): DO83_RS11520 (WP_009265156.1, 363 aa)
  S-sulfanyl-L-cysteinyl-[protein] + uridine(34) in tRNA + AH2 + ATP = 2-thiouridine(34) in tRNA + L-cysteinyl-[protein] + A + AMP + diphosphate + H(+)
- MnmE, tRNA U34 5-carboxymethylaminomethyl modifying GTPase MnmE/TrmE (COG0486): DO83_RS07410 (WP_008392987.1, 458 aa)
- MnmG, tRNA U34 5-carboxymethylaminomethyl modifying enzyme MnmG/GidA (COG0445): DO83_RS07405 (WP_077326339.1, 627 aa)
- PcnB, tRNA nucleotidyltransferase/poly(A) polymerase (COG0617; EC 2.7.7.72): DO83_RS08675 (WP_077326548.1, 448 aa)
  a tRNA precursor + 2 CTP + ATP = a tRNA with a 3' CCA end + 3 diphosphate
- QueA, S-adenosylmethionine:tRNA-ribosyltransferase-isomerase (queuine synthetase) (COG0809; EC 2.4.99.17): DO83_RS02075 (WP_008392964.1, 342 aa)
  7-aminomethyl-7-carbaguanosine(34) in tRNA + S-adenosyl-L-methionine = epoxyqueuosine(34) in tRNA + adenine + L-methionine + 2 H(+)
- QueC, 7-cyano-7-deazaguanine synthase (queuosine biosynthesis) (COG0603; EC 6.3.4.20): DO83_RS01030 (WP_008393723.1, 221 aa)
  7-carboxy-7-carbaguanine + NH4(+) + 2 ATP = 7-cyano-7-carbaguanine + 2 AMP + 2 diphosphate + 2 H(+)
- QueD, 6-pyruvoyl-tetrahydropterin synthase (COG0720; EC 4.1.2.50): DO83_RS01045 (WP_008393720.1, 139 aa)
  7,8-dihydroneopterin 3'-triphosphate + H2O = 6-carboxy-5,6,7,8-tetrahydropterin + triphosphate + acetaldehyde + 2 H(+)
- QueE, 7-carboxy-7-deazaguanine synthase NrdG/QueE (COG0602; EC:4.3.99.3): DO83_RS01040 (WP_077325204.1, 222 aa), DO83_RS06515 (WP_172622381.1, 163 aa), DO83_RS12205 (WP_077326974.1, 162 aa)
  6-carboxy-5,6,7,8-tetrahydropterin + H(+) = 7-carboxy-7-carbaguanine + NH4(+)
- QueFC, NADPH-dependent 7-cyano-7-deazaguanine reductase QueF, C-terminal domain (COG0780; EC 1.7.1.13): DO83_RS05565 (WP_008393884.1, 165 aa)
  7-aminomethyl-7-carbaguanine + 2 NADP(+) = 7-cyano-7-carbaguanine + 2 NADPH + 3 H(+)
- SpoU, tRNA G18 (ribose-2'-O)-methylase SpoU (COG0566; EC 2.1.1.34): DO83_RS02845 (WP_008391852.1, 246 aa), DO83_RS06415 (WP_008393830.1, 257 aa), DO83_RS15515 (WP_009202880.1, 273 aa)
  guanosine(18) in tRNA + S-adenosyl-L-methionine = 2'-O-methylguanosine(18) in tRNA + S-adenosyl-L-homocysteine + H(+)
- TadA, tRNA(Arg) A34 adenosine deaminase TadA (COG0590; EC 3.5.4.33): DO83_RS07645 (WP_009265698.1, 161 aa)
  adenosine(34) in tRNA + H2O + H(+) = inosine(34) in tRNA + NH4(+)
- RluF, tRNA(Tyr)-35 pseudouridylate synthase RluF (COG1187): DO83_RS01230 (WP_008393657.1, 245 aa), DO83_RS10635 (WP_009265473.1, 244 aa)
- Tgt, Queuine/archaeosine tRNA-ribosyltransferase (COG0343; EC 2.4.2.29): DO83_RS10535 (WP_008390603.1, 375 aa)
  7-aminomethyl-7-carbaguanine + guanosine(34) in tRNA = 7-aminomethyl-7-carbaguanosine(34) in tRNA + guanine
- TilS, tRNA(Ile)-lysidine synthase TilS/MesJ or tRNA-C32 2-thiocytidine synthase TtcA (COG0037; EC 6.3.4.19;EC 2.8.1.-): DO83_RS01960 (WP_172622371.1, 402 aa), DO83_RS09065 (WP_242852725.1, 468 aa)
  cytidine(34) in tRNA(Ile2) + L-lysine + ATP = lysidine(34) in tRNA(Ile2) + AMP + diphosphate + H(+)
- TmcAL, tRNA(Met) C34-N4-acetylcytidine synthase TmcAL (COG1323; EC 6.3.4.-): DO83_RS11675 (WP_077326920.1, 403 aa)
- Trm4, tRNA-C34 or C48 C5-methylase Trm4/Trm9 (COG0144; EC:2.1.1.229;EC 2.1.1.-): DO83_RS01235 (WP_009202840.1, 462 aa), DO83_RS04115 (WP_077325774.1, 447 aa)
  5-(carboxymethyl)uridine(34) in tRNA + S-adenosyl-L-methionine = 5-(2-methoxy-2-oxoethyl)uridine(34) in tRNA + S-adenosyl-L-homocysteine
- TrmA, tRNA/tmRNA/rRNA uracil-C5-methylase, TrmA/RlmC/RlmD family (COG2265; EC 2.1.1.35;EC 2.1.1.189;EC 2.1.1.190): DO83_RS06855 (WP_077326263.1, 462 aa), DO83_RS11315 (WP_077326880.1, 453 aa)
  uridine(54) in tRNA + S-adenosyl-L-methionine = 5-methyluridine(54) in tRNA + S-adenosyl-L-homocysteine + H(+); uridine(747) in 23S rRNA + S-adenosyl-L-methionine = 5-methyluridine(747) in 23S rRNA + S-adenosyl-L-homocysteine + H(+); uridine(1939) in 23S rRNA + S-adenosyl-L-methionine = 5-methyluridine(1939) in 23S rRNA + S-adenosyl-L-homocysteine + H(+)
- CmoM, tRNA-U34 5-carboxymethoxyuridine methylase CmoM (COG2227; EC:2.1.1.-): DO83_RS02255 (WP_055161082.1, 244 aa), DO83_RS15355 (WP_077327576.1, 199 aa)
- TapT, tRNA-U47 aminocarboxypropyltransferase TapT (COG1187; EC:2.5.1.25): DO83_RS01230 (WP_008393657.1, 245 aa), DO83_RS10635 (WP_009265473.1, 244 aa)
  a uridine in tRNA + S-adenosyl-L-methionine = a 3-[(3S)-3-amino-3-carboxypropyl]uridine in tRNA + S-methyl-5'-thioadenosine + H(+)
- TrmK, tRNA-A22 N1-methylase (COG2384; EC 2.1.1.217): DO83_RS01165 (WP_077325230.1, 233 aa)
  adenosine(22) in tRNA + S-adenosyl-L-methionine = N(1)-methyladenosine(22) in tRNA + S-adenosyl-L-homocysteine + H(+)
- TrmL, tRNA(Leu) C34 or U34 (ribose-2'-O)-methylase TrmL, contains SPOUT domain (COG0219; EC 2.1.1.207): DO83_RS06785 (WP_077326241.1, 165 aa)
  (1) cytidine(34) in tRNA + S-adenosyl-L-methionine = 2'-O-methylcytidine(34) in tRNA + S-adenosyl-L-homocysteine + H(+). (2) 5-carboxymethylaminomethyluridine(34) in tRNA(Leu) + S-adenosyl-L-methionine = 5-carboxymethylaminomethyl-2'-O-methyluridine(34) in tRNA(Leu) + S-adenosyl-L-homocysteine + H(+)
- TrmN6, tRNA1(Val) A37 N6-methylase TrmN6 (COG4123; EC 2.1.1.223): DO83_RS07550 (WP_008393788.1, 244 aa), DO83_RS13585 (WP_009204610.1, 324 aa)
  adenosine(37) in tRNA1(Val) + S-adenosyl-L-methionine = N(6)-methyladenosine(37) in tRNA1(Val) + S-adenosyl-L-homocysteine + H(+)
- TrmR, tRNA 5-hydroxyU34 O-methylase TrmR/YrrM (COG4122; EC 2.1.1.-): DO83_RS13665 (WP_009204602.1, 220 aa)
- Trm14, tRNA-G6 N2-methylase Trm14 (COG0116; EC 2.1.1.256): DO83_RS11300 (WP_022091754.1, 381 aa)
  guanosine(6) in tRNA + S-adenosyl-L-methionine = N(2)-methylguanosine(6) in tRNA + S-adenosyl-L-homocysteine + H(+)
- TruA, tRNA-U38,U39,U40 pseudouridine synthase TruA (COG0101; EC 5.4.99.12): DO83_RS09335 (WP_022091914.1, 252 aa), DO83_RS14970 (WP_077327457.1, 248 aa)
  uridine(38/39/40) in tRNA = pseudouridine(38/39/40) in tRNA
- TruB, tRNA-U55 pseudouridine synthase TruB (COG0130; EC 5.4.99.25): DO83_RS00090 (WP_077325081.1, 299 aa)
  uridine(55) in tRNA = pseudouridine(55) in tRNA
- Tyw1, Wyosine [tRNA(Phe)-imidazoG37] synthetase (COG0731; EC 4.1.3.44): DO83_RS09395 (WP_077326631.1, 308 aa)
  N(1)-methylguanosine(37) in tRNA(Phe) + pyruvate + S-adenosyl-L-methionine = 4-demethylwyosine(37) in tRNA(Phe) + 5'-deoxyadenosine + L-methionine + CO2 + H2O
Not found in this genome: MiaE (COG4445), Bud32 (COG3642), Pcc1 (COG2892), MnmC (COG4121), QueG (COG1600), CCA1 (COG1746), Cgi121 (COG1617), Gcd14 (COG2519), Pus10 (COG1258), SEN2 (COG1676), SelU (COG2603), Tan1 (COG1818), Thg1 (COG4021), TiaS (COG1571), TmcA (COG1444), Trl1 (COG5324), Trm5 (COG2520), Trm7 (COG0293), TrmFO (COG1206), TrmJ (COG0565), Dcm (COG0270), CmoB (COG0500), TrmO (COG1720), TrmY (COG1901), Trm1 (COG1867), Trm10 (COG2419), TruD (COG0585), Tyw3 (COG1590),  (COG2117)

Pathway or system: tRNA modification.
